A KEGG organism pathway
Organism: Thauera aminoaromatica (Prokaryotes > Bacteria > Betaproteobacteria > Thauera)
Projected from a reference pathway through KEGG orthologs, so not all of it need apply to this organism.

Interactions and regulation (reference wiring, genes placed by orthology):
Sulfate/Thiosulfate is linked to the complex of Tmz1t_0622 [cysA] + Tmz1t_0623 [cysW] + Tmz1t_0624 [cysU] (relation type not given).
Orthophosphate is linked to the complex of Tmz1t_0381 [pstB] + Tmz1t_0380 [pstA] + Tmz1t_0379 [pstC] + Tmz1t_0378 [pstS] (relation type not given).
Tungstate is linked to the complex of Tmz1t_2805 [tupC] + Tmz1t_2806 [tupB] + Tmz1t_0195 [tupA] (relation type not given).
Fe3+ is linked to the complex of Tmz1t_2590 [afuC] + Tmz1t_2589 [afuB] + Tmz1t_0161 [afuA]/Tmz1t_2587 [afuA] (relation type not given).
Molybdate is linked to the complex of Tmz1t_0538 [modC] + Tmz1t_0537 [modB] + Tmz1t_0536 [modA] (relation type not given).
Lipoprotein is linked to the complex of Tmz1t_1987 [lolD]/Tmz1t_2827 [lolD] + Tmz1t_1986 [lolC_E_F]/Tmz1t_2826 [lolC_E_F] (relation type not given).
Putrescine is linked to the complex of Tmz1t_0904 [potI] + Tmz1t_0902 [potG] + Tmz1t_0901 [potF] + Tmz1t_0903 [potH] (relation type not given).
L-Arginine/L-Ornithine is linked to the complex of Tmz1t_2558 [aotP] + Tmz1t_2560 [aotQ] + Tmz1t_2559 [aotM] + Tmz1t_2561 [aotJ] (relation type not given).
Lipopolysaccharide is linked to the complex of Tmz1t_0709 [lptB] + Tmz1t_2785 [lptG] + Tmz1t_2786 [lptF] (relation type not given).
Heme is linked to the complex of Tmz1t_4004 [ccmA] + Tmz1t_4003 [ccmB] + Tmz1t_4002 [ccmC] (relation type not given).
L-Valine/L-Leucine/L-Isoleucine is linked to the complex of Tmz1t_0405 [livF] group (Tmz1t_0405 [livF], Tmz1t_0565 [livF], Tmz1t_0600 [livF], Tmz1t_1376 [livF], Tmz1t_1520 [livF], Tmz1t_2475 [livF], Tmz1t_2940 [livF], Tmz1t_3085 [livF], Tmz1t_3131 [livF], Tmz1t_3360 [livF], Tmz1t_3826 [livF]) + Tmz1t_1519 [livG] group (Tmz1t_1519 [livG], Tmz1t_2941 [livG], Tmz1t_0401 [livG], Tmz1t_0566 [livG], Tmz1t_0599 [livG], Tmz1t_1375 [livG], Tmz1t_2474 [livG], Tmz1t_3086 [livG], Tmz1t_3132 [livG], Tmz1t_3364 [livG], Tmz1t_3827 [livG]) + Tmz1t_0403 [livM] group (Tmz1t_0403 [livM], Tmz1t_0448 [livM], Tmz1t_0567 [livM], Tmz1t_0602 [livM], Tmz1t_1379 [livM], Tmz1t_2473 [livM], Tmz1t_3087 [livM], Tmz1t_3133 [livM], Tmz1t_3362 [livM], Tmz1t_3828 [livM]) + Tmz1t_0402 [livH] group (Tmz1t_0402 [livH], Tmz1t_0449 [livH], Tmz1t_0568 [livH], Tmz1t_0601 [livH], Tmz1t_1378 [livH], Tmz1t_1518 [livH], Tmz1t_2472 [livH], Tmz1t_2942 [livH], Tmz1t_3088 [livH], Tmz1t_3134 [livH], Tmz1t_3363 [livH], Tmz1t_3829 [livH]) + Tmz1t_0404 [livK] group (Tmz1t_0404 [livK], Tmz1t_0446 [livK], Tmz1t_0569 [livK], Tmz1t_0603 [livK], Tmz1t_1377 [livK], Tmz1t_1517 [livK], Tmz1t_2471 [livK], Tmz1t_2494 [livK], Tmz1t_2943 [livK], Tmz1t_3089 [livK], Tmz1t_3135 [livK], Tmz1t_3194 [livK], Tmz1t_3830 [livK], Tmz1t_4035 [livK]) (relation type not given).
D-Methionine is linked to the complex of Tmz1t_1447 [metN] + Tmz1t_1448 [metI] + Tmz1t_1449 [metQ] (relation type not given).
Urea is linked to the complex of Tmz1t_3935 [urtE] + Tmz1t_3934 [urtD] + Tmz1t_3933 [urtC] + Tmz1t_3932 [urtB] + Tmz1t_3931 [urtA] (relation type not given).
Phospholipid is linked to the complex of Tmz1t_0888 [mlaF]/Tmz1t_1155 [mlaF]/Tmz1t_2276 [mlaF] + Tmz1t_0889 [mlaE]/Tmz1t_1154 [mlaE]/Tmz1t_2277 [mlaE] + Tmz1t_0892 [mlaC] + Tmz1t_0890 [mlaD]/Tmz1t_1156 [mlaD]/Tmz1t_2275 [mlaD] + Tmz1t_0893 [mlaB] (relation type not given).
Adenosine/Inosine/Uridine is linked to the complex of Tmz1t_2594 [bmpA] + Tmz1t_1355 [nupC] + Tmz1t_1357 [nupA] + Tmz1t_1356 [nupB] (relation type not given).

Genes:
Tmz1t_0628: sulfate ABC transporter, periplasmic sulfate-binding protein [K23163]
Tmz1t_0624: sulfate ABC transporter, inner membrane subunit CysT [K02046]
Tmz1t_0623: sulfate ABC transporter, inner membrane subunit CysW [K02047]
Tmz1t_0622: sulfate ABC transporter, ATPase subunit [K02045; EC 7.3.2.3]
Tmz1t_0195: extracellular solute-binding protein family 1 [K05772]
Tmz1t_2806: binding-protein-dependent transport systems inner membrane component [K05773]
Tmz1t_2805: ABC transporter related [K06857; EC 7.3.2.6]
Tmz1t_0536: molybdenum ABC transporter, periplasmic molybdate-binding protein [K02020]
Tmz1t_0537: molybdate ABC transporter, inner membrane subunit [K02018]
Tmz1t_0538: molybdate ABC transporter, ATPase subunit [K02017; EC 7.3.2.5]
Tmz1t_0161: extracellular solute-binding protein family 1 [K02012]
Tmz1t_2587: extracellular solute-binding protein family 1 [K02012]
Tmz1t_2589: binding-protein-dependent transport systems inner membrane component [K02011]
Tmz1t_2590: ABC transporter related [K02010; EC 7.2.2.7]
Tmz1t_0901: extracellular solute-binding protein family 1 [K11073]
Tmz1t_0904: binding-protein-dependent transport systems inner membrane component [K11074]
Tmz1t_0903: binding-protein-dependent transport systems inner membrane component [K11075]
Tmz1t_0902: spermidine/putrescine ABC transporter ATPase subunit [K11076; EC 7.6.2.16]
Tmz1t_0892: toluene tolerance family protein [K07323]
Tmz1t_0890: Mammalian cell entry related domain protein [K02067]
Tmz1t_1156: Mammalian cell entry related domain protein [K02067]
Tmz1t_2275: Mammalian cell entry related domain protein [K02067]
Tmz1t_0889: protein of unknown function DUF140 [K02066]
Tmz1t_1154: protein of unknown function DUF140 [K02066]
Tmz1t_2277: protein of unknown function DUF140 [K02066]
Tmz1t_0893: NTP-binding protein [K07122]
Tmz1t_0888: ABC transporter related [K02065]
Tmz1t_1155: ABC transporter related [K02065]
Tmz1t_2276: ABC transporter related [K02065]
Tmz1t_2594: basic membrane lipoprotein [K07335]
Tmz1t_1356: inner-membrane translocator [K23535]
Tmz1t_1355: inner-membrane translocator [K23536]
Tmz1t_1357: ABC transporter related [K23537]
Tmz1t_0378: phosphate binding protein [K02040]
Tmz1t_0379: phosphate ABC transporter, inner membrane subunit PstC [K02037]
Tmz1t_0380: phosphate ABC transporter, inner membrane subunit PstA [K02038]
Tmz1t_0381: phosphate ABC transporter, ATPase subunit [K02036; EC 7.3.2.1]
Tmz1t_2561: extracellular solute-binding protein family 3 [K10022]
Tmz1t_2559: polar amino acid ABC transporter, inner membrane subunit [K10023]
Tmz1t_2560: polar amino acid ABC transporter, inner membrane subunit [K10024]
Tmz1t_2558: ABC transporter related [K10025; EC 7.4.2.1]
Tmz1t_0404: Extracellular ligand-binding receptor [K01999]
Tmz1t_0446: Extracellular ligand-binding receptor [K01999]
Tmz1t_0569: Extracellular ligand-binding receptor [K01999]
Tmz1t_0603: Extracellular ligand-binding receptor [K01999]
Tmz1t_1377: ABC transporter substrate-binding protein [K01999]
Tmz1t_1517: Extracellular ligand-binding receptor [K01999]
Tmz1t_2471: Extracellular ligand-binding receptor [K01999]
Tmz1t_2494: Extracellular ligand-binding receptor [K01999]
Tmz1t_2943: Extracellular ligand-binding receptor [K01999]
Tmz1t_3089: Extracellular ligand-binding receptor [K01999]
Tmz1t_3135: Extracellular ligand-binding receptor [K01999]
Tmz1t_3194: Extracellular ligand-binding receptor [K01999]
Tmz1t_3830: Extracellular ligand-binding receptor [K01999]
Tmz1t_4035: plasmid encoded RepA protein [K01999]
Tmz1t_0402: inner-membrane translocator [K01997]
Tmz1t_0449: inner-membrane translocator [K01997]
Tmz1t_0568: inner-membrane translocator [K01997]
Tmz1t_0601: inner-membrane translocator [K01997]
Tmz1t_1378: inner-membrane translocator [K01997]
Tmz1t_1518: inner-membrane translocator [K01997]
Tmz1t_2472: inner-membrane translocator [K01997]
Tmz1t_2942: inner-membrane translocator [K01997]
Tmz1t_3088: inner-membrane translocator [K01997]
Tmz1t_3134: inner-membrane translocator [K01997]
Tmz1t_3363: inner-membrane translocator [K01997]
Tmz1t_3829: inner-membrane translocator [K01997]
Tmz1t_0403: inner-membrane translocator [K01998]
Tmz1t_0448: inner-membrane translocator [K01998]
Tmz1t_0567: inner-membrane translocator [K01998]
Tmz1t_0602: inner-membrane translocator [K01998]
Tmz1t_1379: inner-membrane translocator [K01998]
Tmz1t_1519: ABC transporter related [K01995]
Tmz1t_2473: inner-membrane translocator [K01998]
Tmz1t_2941: ABC transporter related [K01995]
Tmz1t_3087: inner-membrane translocator [K01998]
Tmz1t_3133: inner-membrane translocator [K01998]
Tmz1t_3362: inner-membrane translocator [K01998]
Tmz1t_3828: inner-membrane translocator [K01998]
Tmz1t_0401: ABC transporter related [K01995]
Tmz1t_0566: ABC transporter related [K01995]
Tmz1t_0599: ABC transporter related [K01995]
Tmz1t_1375: ABC transporter related [K01995]
Tmz1t_2474: ABC transporter related [K01995]
Tmz1t_3086: ABC transporter related [K01995]
Tmz1t_3132: ABC transporter related [K01995]
Tmz1t_3364: ABC transporter related [K01995]
Tmz1t_3827: ABC transporter related [K01995]
Tmz1t_0405: ABC transporter related [K01996]
Tmz1t_0565: ABC transporter related [K01996]
Tmz1t_0600: ABC transporter related [K01996]
Tmz1t_1376: ABC transporter related [K01996]
Tmz1t_1520: ABC transporter related [K01996]
Tmz1t_2475: ABC transporter related [K01996]
Tmz1t_2940: ABC transporter related [K01996]
Tmz1t_3085: ABC transporter related [K01996]
Tmz1t_3131: ABC transporter related [K01996]
Tmz1t_3360: ABC transporter related [K01996]
Tmz1t_3826: ABC transporter related [K01996]
Tmz1t_1449: NLPA lipoprotein [K02073]
Tmz1t_1448: binding-protein-dependent transport systems inner membrane component [K02072]
Tmz1t_1447: ABC transporter related [K02071]
Tmz1t_3931: urea ABC transporter, urea binding protein [K11959]
Tmz1t_3932: urea ABC transporter, permease protein UrtB [K11960]
Tmz1t_3933: urea ABC transporter, permease protein UrtC [K11961]
Tmz1t_3934: urea ABC transporter, ATP-binding protein UrtD [K11962]
Tmz1t_3935: urea ABC transporter, ATP-binding protein UrtE [K11963]
Tmz1t_1986: lipoprotein releasing system, transmembrane protein, LolC/E family [K09808]
Tmz1t_2826: protein of unknown function DUF214 [K09808]
Tmz1t_1987: lipoprotein releasing system, ATP-binding protein [K09810; EC 7.6.2.-]
Tmz1t_2827: ABC transporter related [K09810; EC 7.6.2.-]
Tmz1t_4001: heme exporter protein CcmD [K02196]
Tmz1t_4002: heme exporter protein CcmC [K02195]
Tmz1t_4003: heme exporter protein CcmB [K02194]
Tmz1t_4004: heme exporter protein CcmA [K02193; EC 7.6.2.5]
Tmz1t_2786: permease YjgP/YjgQ family protein [K07091]
Tmz1t_2785: permease YjgP/YjgQ family protein [K11720]
Tmz1t_0709: ABC transporter related [K06861; EC 7.5.2.5]
Tmz1t_0659: ABC-2 type transporter [K19341]
Tmz1t_0660: ABC transporter related [K19340]
Tmz1t_3614: protein of unknown function DUF214 [K09811]
Tmz1t_3615: ABC transporter related [K09812]
Tmz1t_3812: lipid A ABC exporter, fused ATPase and inner membrane subunits MsbA [K11085; EC 7.5.2.6]
Tmz1t_0803: ABC transporter related [K24821]
Tmz1t_3611: ABC transporter related [K18893]
Tmz1t_3524: ABC transporter related [K05685; EC 7.6.2.-]
Tmz1t_0863: ABC transporter domain protein [K02471]

Name of this pathway: ABC transporters - Thauera aminoaromatica
KEGG pathway tmz02010
Class: Environmental Information Processing > Membrane transport
